Pathway: Peptidoglycan biosynthesis - Sphingomonas sp. KC8
KEGG pathway spkc00550
Organism: Sphingomonas sp. KC8 (Prokaryotes > Bacteria > Alphaproteobacteria > Sphingomonas)
The steps and any description are KEGG's general ones. This genome's genes are matched to them by orthology.
Class: Metabolism > Glycan biosynthesis and metabolism

Reactions
* UDP-N-acetyl-alpha-D-glucosamine => UDP-N-acetyl-3-(1-carboxyvinyl)-D-glucosamine. Phosphoenolpyruvate + UDP-N-acetyl-alpha-D-glucosamine <=> UDP-N-acetyl-3-(1-carboxyvinyl)-D-glucosamine + Orthophosphate (R00660, EC 2.5.1.7). Catalysed by UDP-N-acetylglucosamine 1-carboxyvinyltransferase: KC8_12185.
* UDP-N-acetyl-3-(1-carboxyvinyl)-D-glucosamine => UDP-N-acetylmuramate. UDP-N-acetylmuramate + NAD+ <=> UDP-N-acetyl-3-(1-carboxyvinyl)-D-glucosamine + NADH + H+ (R03191, EC 1.3.1.98). Catalysed by UDP-N-acetylmuramate dehydrogenase: KC8_09115.
* UDP-N-acetylmuramate => UDP-N-acetylmuramoyl-L-alanine. ATP + UDP-N-acetylmuramate + L-Alanine <=> ADP + Orthophosphate + UDP-N-acetylmuramoyl-L-alanine (R03193, EC 6.3.2.8). Catalysed by UDP-N-acetylmuramate--alanine ligase: KC8_09125.
* UDP-N-acetylmuramoyl-L-alanine => UDP-N-acetylmuramoyl-L-alanyl-D-glutamate. ATP + UDP-N-acetylmuramoyl-L-alanine + D-Glutamate <=> ADP + Orthophosphate + UDP-N-acetylmuramoyl-L-alanyl-D-glutamate (R02783, EC 6.3.2.9). Catalysed by UDP-N-acetylmuramoylalanine--D-glutamate ligase: KC8_09140.
* UDP-N-acetylmuramoyl-L-alanyl-gamma-D-glutamyl-L-lysine + D-Alanyl-D-alanine => UDPMurNAc(oyl-L-Ala-D-gamma-Glu-L-Lys-D-Ala-D-Ala). ATP + UDP-N-acetylmuramoyl-L-alanyl-gamma-D-glutamyl-L-lysine + D-Alanyl-D-alanine <=> ADP + Orthophosphate + UDPMurNAc(oyl-L-Ala-D-gamma-Glu-L-Lys-D-Ala-D-Ala) (R04573, EC 6.3.2.10). Catalysed by UDP-N-acetylmuramoyl-tripeptide--D-alanyl-D-alanine ligase: KC8_09150.
* UDPMurNAc(oyl-L-Ala-D-gamma-Glu-L-Lys-D-Ala-D-Ala) + di-trans,poly-cis-Undecaprenyl phosphate => MurAc(oyl-L-Ala-D-gamma-Glu-L-Lys-D-Ala-D-Ala)-diphospho-undecaprenol. UDPMurNAc(oyl-L-Ala-D-gamma-Glu-L-Lys-D-Ala-D-Ala) + di-trans,poly-cis-Undecaprenyl phosphate <=> UMP + MurAc(oyl-L-Ala-D-gamma-Glu-L-Lys-D-Ala-D-Ala)-diphospho-undecaprenol (R05629, EC 2.7.8.13). Catalysed by phospho-N-acetylmuramoyl-pentapeptide-transferase: KC8_09145.
* MurAc(oyl-L-Ala-D-gamma-Glu-L-Lys-D-Ala-D-Ala)-diphospho-undecaprenol => Undecaprenyl-diphospho-N-acetylmuramoyl-(N-acetylglucosamine)-L-alanyl-gamma-D-glutamyl-L-lysyl-D-alanyl-D-alanine. MurAc(oyl-L-Ala-D-gamma-Glu-L-Lys-D-Ala-D-Ala)-diphospho-undecaprenol + UDP-N-acetyl-alpha-D-glucosamine <=> Undecaprenyl-diphospho-N-acetylmuramoyl-(N-acetylglucosamine)-L-alanyl-gamma-D-glutamyl-L-lysyl-D-alanyl-D-alanine + UDP (R05662, EC 2.4.1.227). Catalysed by UDP-N-acetylglucosamine--N-acetylmuramyl-(pentapeptide) pyrophosphoryl-undecaprenol N-acetylglucosamine transferase: KC8_09130.
* UDP-N-acetylmuramoyl-L-alanyl-D-glutamate => UDP-N-acetylmuramoyl-L-alanyl-gamma-D-glutamyl-meso-2,6-diaminopimelate. ATP + UDP-N-acetylmuramoyl-L-alanyl-D-glutamate + meso-2,6-Diaminoheptanedioate <=> ADP + Orthophosphate + UDP-N-acetylmuramoyl-L-alanyl-gamma-D-glutamyl-meso-2,6-diaminopimelate (R02788, EC 6.3.2.13). Catalysed by UDP-N-acetylmuramoyl-L-alanyl-D-glutamate--2,6-diaminopimelate ligase: KC8_09155.
* UDP-N-acetylmuramoyl-L-alanyl-gamma-D-glutamyl-meso-2,6-diaminopimelate + D-Alanyl-D-alanine => UDP-N-acetylmuramoyl-L-alanyl-D-glutamyl-6-carboxy-L-lysyl-D-alanyl-D-alanine. ATP + UDP-N-acetylmuramoyl-L-alanyl-gamma-D-glutamyl-meso-2,6-diaminopimelate + D-Alanyl-D-alanine <=> ADP + Orthophosphate + UDP-N-acetylmuramoyl-L-alanyl-D-glutamyl-6-carboxy-L-lysyl-D-alanyl-D-alanine (R04617, EC 6.3.2.10). Catalysed by UDP-N-acetylmuramoyl-tripeptide--D-alanyl-D-alanine ligase: KC8_09150.
* UDP-N-acetylmuramoyl-L-alanyl-D-glutamyl-6-carboxy-L-lysyl-D-alanyl-D-alanine + di-trans,poly-cis-Undecaprenyl phosphate => Undecaprenyl-diphospho-N-acetylmuramoyl-L-alanyl-D-glutamyl-meso-2,6-diaminopimeloyl-D-alanyl-D-alanine. UDP-N-acetylmuramoyl-L-alanyl-D-glutamyl-6-carboxy-L-lysyl-D-alanyl-D-alanine + di-trans,poly-cis-Undecaprenyl phosphate <=> UMP + Undecaprenyl-diphospho-N-acetylmuramoyl-L-alanyl-D-glutamyl-meso-2,6-diaminopimeloyl-D-alanyl-D-alanine (R05630, EC 2.7.8.13). Catalysed by phospho-N-acetylmuramoyl-pentapeptide-transferase: KC8_09145.
* Undecaprenyl-diphospho-N-acetylmuramoyl-L-alanyl-D-glutamyl-meso-2,6-diaminopimeloyl-D-alanyl-D-alanine => Undecaprenyl-diphospho-N-acetylmuramoyl-(N-acetylglucosamine)-L-alanyl-D-glutamyl-meso-2,6-diaminopimeloyl-D-alanyl-D-alanine. Undecaprenyl-diphospho-N-acetylmuramoyl-L-alanyl-D-glutamyl-meso-2,6-diaminopimeloyl-D-alanyl-D-alanine + UDP-N-acetyl-alpha-D-glucosamine <=> Undecaprenyl-diphospho-N-acetylmuramoyl-(N-acetylglucosamine)-L-alanyl-D-glutamyl-meso-2,6-diaminopimeloyl-D-alanyl-D-alanine + UDP (R05032, EC 2.4.1.227). Catalysed by UDP-N-acetylglucosamine--N-acetylmuramyl-(pentapeptide) pyrophosphoryl-undecaprenol N-acetylglucosamine transferase: KC8_09130.
* UDP-N-acetyl-3-(1-carboxyvinyl)-D-glucosamine => UDP-N-acetylmuramate. UDP-N-acetylmuramate + NADP+ <=> UDP-N-acetyl-3-(1-carboxyvinyl)-D-glucosamine + NADPH + H+ (R03192, EC 1.3.1.98). Catalysed by UDP-N-acetylmuramate dehydrogenase: KC8_09115.
* D-Alanine <=> D-Alanyl-D-alanine. ATP + 2 D-Alanine <=> ADP + Orthophosphate + D-Alanyl-D-alanine (R01150, EC 6.3.2.4). Catalysed by D-alanine-D-alanine ligase: KC8_09110.
* trans,trans-Farnesyl diphosphate => di-trans,poly-cis-Undecaprenyl diphosphate. trans,trans-Farnesyl diphosphate + 8 Isopentenyl diphosphate <=> di-trans,poly-cis-Undecaprenyl diphosphate + 8 Diphosphate (R06447, EC 2.5.1.31). Catalysed by undecaprenyl diphosphate synthase: KC8_07710.
* di-trans,poly-cis-Undecaprenyl diphosphate => di-trans,poly-cis-Undecaprenyl phosphate. di-trans,poly-cis-Undecaprenyl diphosphate + H2O <=> di-trans,poly-cis-Undecaprenyl phosphate + Orthophosphate (R05627, EC 3.6.1.27). Catalysed by undecaprenyl-diphosphatase: KC8_15990.

Other genes on the map
* KC8_03580: monofunctional biosynthetic peptidoglycan transglycosylase [K03814; EC 2.4.99.28]
* KC8_01865: penicillin-binding protein 1A [K05366; EC 2.4.99.28, 3.4.16.4]
* KC8_11935: penicillin-binding protein 1A [K05366; EC 2.4.99.28, 3.4.16.4]
* KC8_12705: penicillin-binding protein [K05366; EC 2.4.99.28, 3.4.16.4]
* KC8_11875: penicillin-binding protein 1C [K05367; EC 2.4.99.28]
* KC8_09135: cell division protein FtsW [K03588; EC 2.4.99.28]
* KC8_05680: rod shape-determining protein RodA [K05837; EC 2.4.99.28]
* KC8_05685: peptidoglycan glycosyltransferase [K05515; EC 3.4.16.4]
* KC8_09160: peptidoglycan glycosyltransferase [K03587; EC 3.4.16.4]
* KC8_01765: serine-type D-Ala-D-Ala carboxypeptidase [K07258; EC 3.4.16.4]
